A KEGG organism pathway
Organism: Mandrillus leucophaeus (drill) (Eukaryotes > Animals > Mammals > Primates)
The steps and any description are KEGG's general ones. This genome's genes are matched to them by orthology.

Reaction sequence 1:
1. Dolichyl phosphate => N-Acetyl-D-glucosaminyldiphosphodolichol. UDP-N-acetyl-alpha-D-glucosamine + Dolichyl phosphate <=> UMP + N-Acetyl-D-glucosaminyldiphosphodolichol (R05969, EC 2.7.8.15). Catalysed by UDP-N-acetylglucosamine--dolichyl-phosphate N-acetylglucosaminephosphotransferase: DPAGT1 (105528244).
2. N-Acetyl-D-glucosaminyldiphosphodolichol => N,N'-Chitobiosyldiphosphodolichol. UDP-N-acetyl-D-glucosamine + N-Acetyl-D-glucosaminyldiphosphodolichol <=> UDP + N,N'-Chitobiosyldiphosphodolichol (R05970, EC 2.4.1.141). Catalysed by beta-1,4-N-acetylglucosaminyltransferase: ALG13 (105542805); beta-1,4-N-acetylglucosaminyltransferase: ALG14 (105547783).
3. N,N'-Chitobiosyldiphosphodolichol => (GlcNAc)2 (Man)1 (PP-Dol)1. GDP-D-mannose + N,N'-Chitobiosyldiphosphodolichol <=> GDP + G00003 (R05972, EC 2.4.1.142). Catalysed by beta-1,4-mannosyltransferase: ALG1 (105538578).
4. (GlcNAc)2 (Man)1 (PP-Dol)1 => (GlcNAc)2 (Man)2 (PP-Dol)1. GDP-D-mannose + G00003 <=> GDP + G00004 (R05973, EC 2.4.1.132). Catalysed by alpha-1,3/alpha-1,6-mannosyltransferase: ALG2 (105549298).
5. (GlcNAc)2 (Man)2 (PP-Dol)1 => (GlcNAc)2 (Man)3 (PP-Dol)1. GDP-D-mannose + G00004 <=> GDP + G00005 (R06238, EC 2.4.1.257). Catalysed by alpha-1,3/alpha-1,6-mannosyltransferase: ALG2.
6. (GlcNAc)2 (Man)3 (PP-Dol)1 => (GlcNAc)2 (Man)4 (PP-Dol)1. G00005 + GDP-D-mannose <=> G10526 + GDP (R06127, EC 2.4.1.131). Catalysed by alpha-1,2-mannosyltransferase: ALG11 (105545727).
7. (GlcNAc)2 (Man)4 (PP-Dol)1 => (GlcNAc)2 (Man)5 (PP-Dol)1. G10526 + GDP-D-mannose <=> G00006 + GDP (R06128, EC 2.4.1.131). Catalysed by alpha-1,2-mannosyltransferase: ALG11.
8. (GlcNAc)2 (Man)5 (PP-Dol)1 => (GlcNAc)2 (Man)6 (PP-Dol)1. Dolichyl phosphate D-mannose + G00006 <=> Dolichyl phosphate + G10595 (R06258, EC 2.4.1.258). Catalysed by alpha-1,3-mannosyltransferase: ALG3 (105541025).
9. (GlcNAc)2 (Man)6 (PP-Dol)1 => (GlcNAc)2 (Man)7 (PP-Dol)1. Dolichyl phosphate D-mannose + G10595 <=> Dolichyl phosphate + G10596 (R06259, EC 2.4.1.259). Catalysed by alpha-1,2-mannosyltransferase: 105537449.
10. (GlcNAc)2 (Man)7 (PP-Dol)1 => (GlcNAc)2 (Man)8 (PP-Dol)1. Dolichyl phosphate D-mannose + G10596 <=> Dolichyl phosphate + G10597 (R06260, EC 2.4.1.260). Catalysed by alpha-1,6-mannosyltransferase: ALG12 (105543608).
11. (GlcNAc)2 (Man)8 (PP-Dol)1 => (GlcNAc)2 (Man)9 (PP-Dol)1. Dolichyl phosphate D-mannose + G10597 <=> Dolichyl phosphate + G00007 (R06261, EC 2.4.1.261). Catalysed by alpha-1,2-mannosyltransferase: 105537449.
12. From the substrate of step 1: Dolichyl phosphate => Dolichyl beta-D-glucosyl phosphate. UDP-glucose + Dolichyl phosphate <=> UDP + Dolichyl beta-D-glucosyl phosphate (R01005, EC 2.4.1.117). Catalysed by dolichyl-phosphate beta-glucosyltransferase: ALG5 (105548791).
13. Dolichyl beta-D-glucosyl phosphate + (GlcNAc)2 (Man)9 (PP-Dol)1 => (Glc)1 (GlcNAc)2 (Man)9 (PP-Dol)1. Dolichyl D-glucosyl phosphate + G00007 <=> Dolichyl phosphate + G10598 (R06262, EC 2.4.1.267). Catalysed by alpha-1,3-glucosyltransferase: ALG6 (105545887).
14. (Glc)1 (GlcNAc)2 (Man)9 (PP-Dol)1 => (Glc)2 (GlcNAc)2 (Man)9 (PP-Dol)1. Dolichyl D-glucosyl phosphate + G10598 <=> Dolichyl phosphate + G10599 (R06263, EC 2.4.1.265). Catalysed by alpha-1,3-glucosyltransferase: ALG8 (105546501).
15. (Glc)2 (GlcNAc)2 (Man)9 (PP-Dol)1 => (Glc)3 (GlcNAc)2 (Man)9 (PP-Dol)1. Dolichyl D-glucosyl phosphate + G10599 <=> Dolichyl phosphate + G00008 (R06264, EC 2.4.1.256). Catalysed by alpha-1,2-glucosyltransferase: 105549501.

Reaction sequence 2:
1. (GlcNAc)3 (Man)5 (Asn)1 => (GlcNAc)3 (Man)3 (Asn)1. G00013 + 2 H2O <=> G00014 + 2 alpha-D-Mannose (R05984, EC 3.2.1.114). Catalysed by alpha-mannosidase II: MAN2A2 (105538487), MAN2A1 (105552522).
2. (GlcNAc)3 (Man)3 (Asn)1 => (GlcNAc)4 (Man)3 (Asn)1. UDP-N-acetyl-D-glucosamine + G00014 <=> UDP + G00015 (R05985, EC 2.4.1.143). Catalysed by alpha-1,6-mannosyl-glycoprotein beta-1,2-N-acetylglucosaminyltransferase: MGAT2 (105554517).
3. (GlcNAc)4 (Man)3 (Asn)1 => (GlcNAc)5 (Man)3 (Asn)1. UDP-N-acetyl-D-glucosamine + G00015 <=> UDP + G00019 (R05986, EC 2.4.1.144). Catalysed by beta-1,4-mannosyl-glycoprotein beta-1,4-N-acetylglucosaminyltransferase: MGAT3 (105538853).
4. From the product of step 2: (GlcNAc)4 (Man)3 (Asn)1 => (GlcNAc)5 (Man)3 (Asn)1. UDP-N-acetyl-D-glucosamine + G00015 <=> UDP + G00020 (R05987, EC 2.4.1.145). Catalysed by alpha-1,3-mannosylglycoprotein beta-1,4-N-acetylglucosaminyltransferase A/B: MGAT4A (105531651), MGAT4B (105537303), MGAT4D (105543634).
5. (GlcNAc)5 (Man)3 (Asn)1 => (GlcNAc)6 (Man)3 (Asn)1. UDP-N-acetyl-D-glucosamine + G00020 <=> UDP + G00021 (R05991, EC 2.4.1.155). Catalysed by alpha-1,3(6)-mannosylglycoprotein beta-1,6-N-acetyl-glucosaminyltransferase: MGAT5 (105532207); mannosyl alpha-1,6-glycoprotein beta-1,6-N-acetyl-glucosaminyltransferase, isozyme B: MGAT5B (105544192).
6. (GlcNAc)6 (Man)3 (Asn)1 => (GlcNAc)7 (Man)3 (Asn)1. UDP-N-acetyl-D-glucosamine + G00021 <=> UDP + G00022 (R05992, EC 2.4.1.201). Catalysed by alpha-1,3-mannosylglycoprotein beta-1,4-N-acetylglucosaminyltransferase C: MGAT4C (105533049).
7. From the product of step 2: (GlcNAc)4 (Man)3 (Asn)1 => Core fucose. GDP-L-fucose + G00015 <=> GDP + Core fucose (R05988, EC 2.4.1.68). Catalysed by glycoprotein 6-alpha-L-fucosyltransferase: FUT8 (105549608).
8. Core fucose => (Gal)2 (GlcNAc)4 (LFuc)1 (Man)3 (Asn)1. 2 UDP-D-galactose + Core fucose <=> 2 UDP + G00017 (R05989, EC 2.4.1.38). Catalysed by beta-1,4-galactosyltransferase 1: B4GALT1 (105539643); beta-1,4-galactosyltransferase 2: B4GALT2 (105555072); beta-1,4-galactosyltransferase 3: B4GALT3 (105536753).
9. (Gal)2 (GlcNAc)4 (LFuc)1 (Man)3 (Asn)1 => DS 3. 2 CMP-N-acetylneuraminate + G00017 <=> 2 CMP + DS 3 (R05990, EC 2.4.3.1). Catalysed by beta-galactoside alpha-2,6-sialyltransferase (sialyltransferase 1): ST6GAL1 (105527861).

Reaction sequence 3 (genes listed for only part of it):
1. (Glc)3 (GlcNAc)2 (Man)9 (Asn)1 => (Glc)2 (GlcNAc)2 (Man)9 (Asn)1. H2O + G00009 <=> beta-D-Glucose + G00171 (R05979, EC 3.2.1.106). Catalysed by mannosyl-oligosaccharide glucosidase: 105540197, MOGS (105540225).
2. (Glc)2 (GlcNAc)2 (Man)9 (Asn)1 => (Glc)1 (GlcNAc)2 (Man)9 (Asn)1. H2O + G00171 <=> D-Glucose + G00010 (R05980, EC 3.2.1.207). Catalysed by mannosyl-oligosaccharide alpha-1,3-glucosidase: GANAB (105549045).
3. (Glc)1 (GlcNAc)2 (Man)9 (Asn)1 => (GlcNAc)2 (Man)9 (Asn)1. H2O + G00010 <=> D-Glucose + G00011 (R05981, EC 3.2.1.207). Catalysed by mannosyl-oligosaccharide alpha-1,3-glucosidase: GANAB.
4. (GlcNAc)2 (Man)9 (Asn)1 => (GlcNAc)2 (Man)8 (Asn)1. H2O + G00011 <=> D-Mannose + G10694 (R06722, EC 3.2.1.209). Catalysed by endoplasmic reticulum Man9GlcNAc2 1,2-alpha-mannosidase: MAN1B1 (105543278).
5. (GlcNAc)2 (Man)8 (Asn)1 => (GlcNAc)2 (Man)5 (Asn)1. Reaction R12479. No gene is listed for this step.

Further reactions:
* (Glc)3 (GlcNAc)2 (Man)9 (PP-Dol)1 + Protein asparagine => Dolichyl diphosphate + (Glc)3 (GlcNAc)2 (Man)9 (Asn)1. Protein asparagine + G00008 <=> Dolichyl diphosphate + G00009 (R05976, EC 2.4.99.18). Catalysed by dolichyl-diphosphooligosaccharide---protein glycosyltransferase: STT3B (105543643), STT3A (105554709); dolichyl-diphosphooligosaccharide---protein glycosyltransferase subunit 1 (ribophorin I): RPN1 (105532964); dolichyl-diphosphooligosaccharide---protein glycosyltransferase subunit 2 (ribophorin II): RPN2 (105535797); dolichyl-diphosphooligosaccharide---protein glycosyltransferase subunit DAD1/OST2: DAD1 (105547163); dolichyl-diphosphooligosaccharide---protein glycosyltransferase subunit DDOST/WBP1: 105532246, DDOST (105546842); dolichyl-diphosphooligosaccharide---protein glycosyltransferase subunit MAGT1/TUSC3: MAGT1 (105530784), TUSC3 (105545410); oligosaccharyltransferase complex subunit OSTC: OSTC (105546580); dolichyl-diphosphooligosaccharide--protein glycosyltransferase subunit KCP2: 105538376, KRTCAP2 (105544850).
* Dolichol => Dolichyl phosphate. CTP + Dolichol <=> CDP + Dolichyl phosphate (R01018, EC 2.7.1.108). Catalysed by dolichol kinase: DOLK (105532866).
* GDP-mannose + Dolichyl phosphate => Dolichyl phosphate D-mannose. GDP-mannose + Dolichyl phosphate <=> GDP + Dolichyl phosphate D-mannose (R01009, EC 2.4.1.83). Catalysed by dolichol-phosphate mannosyltransferase: DPM1 (105548956); dolichol phosphate-mannose biosynthesis regulatory protein: DPM2 (105545260); dolichol-phosphate mannosyltransferase subunit 3: DPM3 (105544839).
* (GlcNAc)2 (Man)5 (Asn)1 => (GlcNAc)3 (Man)5 (Asn)1. UDP-N-acetyl-D-glucosamine + G00012 <=> UDP + G00013 (R05983, EC 2.4.1.101). Catalysed by alpha-1,3-mannosyl-glycoprotein beta-1,2-N-acetylglucosaminyltransferase: MGAT1 (105537268).
* Dolichyl diphosphate => Dolichyl phosphate. Dolichyl diphosphate + H2O <=> Dolichyl phosphate + Orthophosphate (R01004, EC 3.6.1.43). Catalysed by dolichyldiphosphatase: DOLPP1 (105532863).
* Polyprenol => Dolichol. Dolichol + NADP+ <=> Polyprenol + NADPH + H+ (R12299, EC 1.3.1.94). Catalysed by 3-oxo-5-alpha-steroid 4-dehydrogenase 3 / polyprenol reductase: SRD5A3 (105548473).
* Polyprenol => ditrans,polycis-Polyprenal. Polyprenol + NAD+ <=> ditrans,polycis-Polyprenal + NADH + H+ (R13402, EC 1.1.1.441). Catalysed by polyprenol dehydrogenase [NAD(P)H]: DHRSX (105533644).
* ditrans,polycis-Polyprenal => Dolichal. Dolichal + NADP+ <=> ditrans,polycis-Polyprenal + NADPH + H+ (R13444, EC 1.3.1.94). Catalysed by 3-oxo-5-alpha-steroid 4-dehydrogenase 3 / polyprenol reductase: SRD5A3.
* Dolichal => Dolichol. Dolichol + NADP+ <=> Dolichal + NADPH + H+ (R13403, EC 1.1.1.441). Catalysed by polyprenol dehydrogenase [NAD(P)H]: DHRSX.

Other genes on the map:
* ST6GAL2 (105542955): beta-galactoside alpha-2,6-sialyltransferase (sialyltransferase 2) [K00779; EC 2.4.3.1]

Name of this pathway: N-Glycan biosynthesis - Mandrillus leucophaeus (drill)
KEGG pathway mleu00510
Class: Metabolism > Glycan biosynthesis and metabolism

N-glycans or asparagine-linked glycans are major constituents of glycoproteins in eukaryotes. N-glycans are covalently attached to asparagine with the consensus sequence of Asn-X-Ser/Thr by an N-glycosidic bond, GlcNAc b1- Asn. Biosynthesis of N-glycans begins on the cytoplasmic face of the ER membrane with the transferase reaction of UDP-GlcNAc and the lipid-like precursor P-Dol (dolichol phosphate) to generate GlcNAc a1- PP-Dol. After sequential addition of monosaccharides by ALG glycosyltransferases, the N-glycan precursor is attached by the OST (oligosaccharyltransferase) complex to the polypeptide chain that is being synthesized and translocated through the ER membrane. The protein-bound N-glycan precursor is subsequently trimmed, extended, and modified in the ER and Golgi by a complex series of reactions catalyzed by membrane-bound glycosidases and glycosyltransferases. N-glycans thus synthesized are classified into three types: high-mannose type, complex type, and hybrid type. Defects in N-glycan biosynthesis lead to a variety of human diseases known as congenital disorders of glycosylation.

Modules complete in this genome:
* N-glycan precursor biosynthesis (M00055)
* N-glycosylation by oligosaccharyltransferase (M00072)
* N-glycan biosynthesis, complex type (M00075)
